Organism: Bacillus nakamurai. Proteins placed by automatic annotation (unreviewed entries).

Sub-pathway: L-leucine from 3-methyl-2-oxobutanoate
Step 1 of 4: 2-isopropylmalate synthase (EC 2.3.3.13). Genes: leuA (AXI58_03595, A0A150F2T7)
  3-methyl-2-oxobutanoate + acetyl-CoA + H2O = (2S)-2-isopropylmalate + CoA + H(+) [RHEA:21524]
Step 2 of 4: 3-isopropylmalate dehydratase (EC 4.2.1.33). Genes: leuC (AXI58_03585, A0A150F2V2), leuD (AXI58_03580, A0A150F513)
  (2R,3S)-3-isopropylmalate = (2S)-2-isopropylmalate [RHEA:32287]
Step 3 of 4: 3-isopropylmalate dehydrogenase (EC 1.1.1.85). Genes: leuB (AXI58_03590, A0A150F331)
  (2R,3S)-3-isopropylmalate + NAD(+) = 4-methyl-2-oxopentanoate + CO2 + NADH [RHEA:32271]
Step 4 of 4: branched-chain-amino-acid transaminase (EC 2.6.1.42). Genes: AXI58_04905 (A0A150F220)
  L-leucine + 2-oxoglutarate = 4-methyl-2-oxopentanoate + L-glutamate [RHEA:18321]
  L-valine + 2-oxoglutarate = 3-methyl-2-oxobutanoate + L-glutamate [RHEA:24813]
  L-isoleucine + 2-oxoglutarate = (S)-3-methyl-2-oxopentanoate + L-glutamate [RHEA:24801]
Step 4 of 4: branched-chain-amino-acid transaminase (EC 2.6.1.42). Genes: AXI58_00395 (A0A150FCT3)
  L-isoleucine + 2-oxoglutarate = (S)-3-methyl-2-oxopentanoate + L-glutamate [RHEA:24801]
  L-valine + 2-oxoglutarate = 3-methyl-2-oxobutanoate + L-glutamate [RHEA:24813]
  L-leucine + 2-oxoglutarate = 4-methyl-2-oxopentanoate + L-glutamate [RHEA:18321]

Pathway: L-leucine biosynthesis (amino-acid biosynthesis) in Bacillus nakamurai.
